Gluconeogenesis in Methylogaea oryzae E10

Genome GCF_019669985.1 (Gammaproteobacteria); 3 of 6 orthologous groups present.

- PpsA, Phosphoenolpyruvate synthase/pyruvate phosphate dikinase (COG0574; EC 2.7.9.1;EC 2.7.9.2): K5607_RS04100 (WP_221048287.1, 906 aa), K5607_RS06140 (WP_221048530.1, 786 aa)
  pyruvate + phosphate + ATP = phosphoenolpyruvate + AMP + diphosphate + H(+); pyruvate + ATP + H2O = phosphoenolpyruvate + AMP + phosphate + 2 H(+)
- Fbp, Fructose-1,6-bisphosphatase (COG0158; EC 3.1.3.11): K5607_RS17335 (WP_221047758.1, 333 aa)
  beta-D-fructose 1,6-bisphosphate + H2O = beta-D-fructose 6-phosphate + phosphate
- SuhB, Archaeal fructose-1,6-bisphosphatase (COG0483; EC 3.1.3.11): K5607_RS13115 (WP_221047285.1, 272 aa), K5607_RS14210 (WP_054773520.1, 277 aa)
  beta-D-fructose 1,6-bisphosphate + H2O = beta-D-fructose 6-phosphate + phosphate
Not found in this genome: PckA (COG1866), PckG (COG1274), FbpC (COG3855)
